Protein biosynthesis > ribosome biogenesis > rRNA biosynthesis > rRNA processing factor (APUM23)
Triticum dicoccoides, MapMan bin assignment (PLAZA 5.0)

Identifier: 17.1.1.3
Parent bin: Protein biosynthesis > ribosome biogenesis > rRNA biosynthesis

Genes assigned to this bin (2):
- LOC119314739 (pumilio homolog 23-like)
- LOC119323155 (pumilio homolog 23-like)
